Peptidoglycan biosynthesis - Methylomarinovum caldicuralii
KEGG pathway mcau00550
Organism: Methylomarinovum caldicuralii (Prokaryotes > Bacteria > other Gammaproteobacteria > Methylomarinovum)
Projected from a reference pathway through KEGG orthologs, so not all of it need apply to this organism.
Class: Metabolism > Glycan biosynthesis and metabolism

Peptidoglycan is a macromolecule made of long aminosugar strands cross-linked by short peptides. It forms the cell wall in bacteria surrounding the cytoplasmic membrane. The glycan strands are typically comprised of repeating N-acetylglucosamine (GlcNAc) and N-acetylmuramic acid (MurNAc) disaccharides. Each MurNAc is linked to a peptide of three to five amino acid residues. Disaccharide subunits are first assembled on the cytoplasmic side of the bacterial membrane on a polyisoprenoid anchor (lipid I and II). Polymerization of disaccharide subunits by transglycosylases and cross-linking of glycan strands by transpeptidases occur on the other side of the membrane. Bacterial cell wall biosynthesis inhibitors form a major class of antibiotics.

## Reactions
  UDP-N-acetyl-alpha-D-glucosamine => UDP-N-acetyl-3-(1-carboxyvinyl)-D-glucosamine. Phosphoenolpyruvate + UDP-N-acetyl-alpha-D-glucosamine <=> UDP-N-acetyl-3-(1-carboxyvinyl)-D-glucosamine + Orthophosphate (R00660, EC 2.5.1.7). Catalysed by UDP-N-acetylglucosamine 1-carboxyvinyltransferase: MIT9_P1057.
  UDP-N-acetyl-3-(1-carboxyvinyl)-D-glucosamine => UDP-N-acetylmuramate. UDP-N-acetylmuramate + NAD+ <=> UDP-N-acetyl-3-(1-carboxyvinyl)-D-glucosamine + NADH + H+ (R03191, EC 1.3.1.98). Catalysed by UDP-N-acetylmuramate dehydrogenase: MIT9_P0292.
  UDP-N-acetylmuramate => UDP-N-acetylmuramoyl-L-alanine. ATP + UDP-N-acetylmuramate + L-Alanine <=> ADP + Orthophosphate + UDP-N-acetylmuramoyl-L-alanine (R03193, EC 6.3.2.8). Catalysed by UDP-N-acetylmuramate--alanine ligase: MIT9_P0293.
  UDP-N-acetylmuramoyl-L-alanine => UDP-N-acetylmuramoyl-L-alanyl-D-glutamate. ATP + UDP-N-acetylmuramoyl-L-alanine + D-Glutamate <=> ADP + Orthophosphate + UDP-N-acetylmuramoyl-L-alanyl-D-glutamate (R02783, EC 6.3.2.9). Catalysed by UDP-N-acetylmuramoylalanine--D-glutamate ligase: MIT9_P0296.
  UDP-N-acetylmuramoyl-L-alanyl-gamma-D-glutamyl-L-lysine + D-Alanyl-D-alanine => UDPMurNAc(oyl-L-Ala-D-gamma-Glu-L-Lys-D-Ala-D-Ala). ATP + UDP-N-acetylmuramoyl-L-alanyl-gamma-D-glutamyl-L-lysine + D-Alanyl-D-alanine <=> ADP + Orthophosphate + UDPMurNAc(oyl-L-Ala-D-gamma-Glu-L-Lys-D-Ala-D-Ala) (R04573, EC 6.3.2.10). Catalysed by UDP-N-acetylmuramoyl-tripeptide--D-alanyl-D-alanine ligase: MIT9_P0298.
  UDPMurNAc(oyl-L-Ala-D-gamma-Glu-L-Lys-D-Ala-D-Ala) + di-trans,poly-cis-Undecaprenyl phosphate => MurAc(oyl-L-Ala-D-gamma-Glu-L-Lys-D-Ala-D-Ala)-diphospho-undecaprenol. UDPMurNAc(oyl-L-Ala-D-gamma-Glu-L-Lys-D-Ala-D-Ala) + di-trans,poly-cis-Undecaprenyl phosphate <=> UMP + MurAc(oyl-L-Ala-D-gamma-Glu-L-Lys-D-Ala-D-Ala)-diphospho-undecaprenol (R05629, EC 2.7.8.13). Catalysed by phospho-N-acetylmuramoyl-pentapeptide-transferase: MIT9_P0297.
  MurAc(oyl-L-Ala-D-gamma-Glu-L-Lys-D-Ala-D-Ala)-diphospho-undecaprenol => Undecaprenyl-diphospho-N-acetylmuramoyl-(N-acetylglucosamine)-L-alanyl-gamma-D-glutamyl-L-lysyl-D-alanyl-D-alanine. MurAc(oyl-L-Ala-D-gamma-Glu-L-Lys-D-Ala-D-Ala)-diphospho-undecaprenol + UDP-N-acetyl-alpha-D-glucosamine <=> Undecaprenyl-diphospho-N-acetylmuramoyl-(N-acetylglucosamine)-L-alanyl-gamma-D-glutamyl-L-lysyl-D-alanyl-D-alanine + UDP (R05662, EC 2.4.1.227). Catalysed by UDP-N-acetylglucosamine--N-acetylmuramyl-(pentapeptide) pyrophosphoryl-undecaprenol N-acetylglucosamine transferase: MIT9_P0294.
  UDP-N-acetylmuramoyl-L-alanyl-D-glutamate => UDP-N-acetylmuramoyl-L-alanyl-gamma-D-glutamyl-meso-2,6-diaminopimelate. ATP + UDP-N-acetylmuramoyl-L-alanyl-D-glutamate + meso-2,6-Diaminoheptanedioate <=> ADP + Orthophosphate + UDP-N-acetylmuramoyl-L-alanyl-gamma-D-glutamyl-meso-2,6-diaminopimelate (R02788, EC 6.3.2.13). Catalysed by UDP-N-acetylmuramoyl-L-alanyl-D-glutamate--2,6-diaminopimelate ligase: MIT9_P0299.
  UDP-N-acetylmuramoyl-L-alanyl-gamma-D-glutamyl-meso-2,6-diaminopimelate + D-Alanyl-D-alanine => UDP-N-acetylmuramoyl-L-alanyl-D-glutamyl-6-carboxy-L-lysyl-D-alanyl-D-alanine. ATP + UDP-N-acetylmuramoyl-L-alanyl-gamma-D-glutamyl-meso-2,6-diaminopimelate + D-Alanyl-D-alanine <=> ADP + Orthophosphate + UDP-N-acetylmuramoyl-L-alanyl-D-glutamyl-6-carboxy-L-lysyl-D-alanyl-D-alanine (R04617, EC 6.3.2.10). Catalysed by UDP-N-acetylmuramoyl-tripeptide--D-alanyl-D-alanine ligase: MIT9_P0298.
  UDP-N-acetylmuramoyl-L-alanyl-D-glutamyl-6-carboxy-L-lysyl-D-alanyl-D-alanine + di-trans,poly-cis-Undecaprenyl phosphate => Undecaprenyl-diphospho-N-acetylmuramoyl-L-alanyl-D-glutamyl-meso-2,6-diaminopimeloyl-D-alanyl-D-alanine. UDP-N-acetylmuramoyl-L-alanyl-D-glutamyl-6-carboxy-L-lysyl-D-alanyl-D-alanine + di-trans,poly-cis-Undecaprenyl phosphate <=> UMP + Undecaprenyl-diphospho-N-acetylmuramoyl-L-alanyl-D-glutamyl-meso-2,6-diaminopimeloyl-D-alanyl-D-alanine (R05630, EC 2.7.8.13). Catalysed by phospho-N-acetylmuramoyl-pentapeptide-transferase: MIT9_P0297.
  Undecaprenyl-diphospho-N-acetylmuramoyl-L-alanyl-D-glutamyl-meso-2,6-diaminopimeloyl-D-alanyl-D-alanine => Undecaprenyl-diphospho-N-acetylmuramoyl-(N-acetylglucosamine)-L-alanyl-D-glutamyl-meso-2,6-diaminopimeloyl-D-alanyl-D-alanine. Undecaprenyl-diphospho-N-acetylmuramoyl-L-alanyl-D-glutamyl-meso-2,6-diaminopimeloyl-D-alanyl-D-alanine + UDP-N-acetyl-alpha-D-glucosamine <=> Undecaprenyl-diphospho-N-acetylmuramoyl-(N-acetylglucosamine)-L-alanyl-D-glutamyl-meso-2,6-diaminopimeloyl-D-alanyl-D-alanine + UDP (R05032, EC 2.4.1.227). Catalysed by UDP-N-acetylglucosamine--N-acetylmuramyl-(pentapeptide) pyrophosphoryl-undecaprenol N-acetylglucosamine transferase: MIT9_P0294.
  UDP-N-acetyl-3-(1-carboxyvinyl)-D-glucosamine => UDP-N-acetylmuramate. UDP-N-acetylmuramate + NADP+ <=> UDP-N-acetyl-3-(1-carboxyvinyl)-D-glucosamine + NADPH + H+ (R03192, EC 1.3.1.98). Catalysed by UDP-N-acetylmuramate dehydrogenase: MIT9_P0292.
  D-Alanine <=> D-Alanyl-D-alanine. ATP + 2 D-Alanine <=> ADP + Orthophosphate + D-Alanyl-D-alanine (R01150, EC 6.3.2.4). Catalysed by D-alanine-D-alanine ligase: MIT9_P0291.
  trans,trans-Farnesyl diphosphate => di-trans,poly-cis-Undecaprenyl diphosphate. trans,trans-Farnesyl diphosphate + 8 Isopentenyl diphosphate <=> di-trans,poly-cis-Undecaprenyl diphosphate + 8 Diphosphate (R06447, EC 2.5.1.31). Catalysed by undecaprenyl diphosphate synthase: MIT9_P0522.
  di-trans,poly-cis-Undecaprenyl diphosphate => di-trans,poly-cis-Undecaprenyl phosphate. di-trans,poly-cis-Undecaprenyl diphosphate + H2O <=> di-trans,poly-cis-Undecaprenyl phosphate + Orthophosphate (R05627, EC 3.6.1.27). Catalysed by undecaprenyl-diphosphatase: MIT9_P1871; undecaprenyl-diphosphatase: MIT9_P0193.

## Other genes on the map
  MIT9_P2102: penicillin-binding protein 1A [K05366; EC 2.4.99.28, 3.4.16.4]
  MIT9_P1768: penicillin-binding protein 1B [K05365; EC 2.4.99.28, 3.4.16.4]
  MIT9_P0335: penicillin-binding protein 2 [K05515; EC 3.4.16.4]
  MIT9_P0300: cell division protein FtsI [K03587; EC 3.4.16.4]
  MIT9_P0339: serine-type D-Ala-D-Ala carboxypeptidase [K07258; EC 3.4.16.4]
  MIT9_P1037: serine-type D-Ala-D-Ala carboxypeptidase/endopeptidase [K07259; EC 3.4.16.4, 3.4.21.-]

## Compounds on the reference map, across all species
UDP-N-acetyl-alpha-D-glucosamine; D-Alanine; trans,trans-Farnesyl diphosphate; UDP-N-acetylmuramoyl-L-alanyl-D-glutamate; D-Alanyl-D-alanine; UDP-N-acetylmuramate; UDP-N-acetylmuramoyl-L-alanine; di-trans,poly-cis-Undecaprenyl diphosphate; UDP-N-acetyl-3-(1-carboxyvinyl)-D-glucosamine; UDPMurNAc(oyl-L-Ala-D-gamma-Glu-L-Lys-D-Ala-D-Ala); MurAc(oyl-L-Ala-D-gamma-Glu-L-Lys-D-Ala-D-Ala)-diphospho-undecaprenol; UDP-N-acetylmuramoyl-L-alanyl-gamma-D-glutamyl-meso-2,6-diaminopimelate; UDP-N-acetylmuramoyl-L-alanyl-D-glutamyl-6-carboxy-L-lysyl-D-alanyl-D-alanine; UDP-N-acetylmuramoyl-L-alanyl-gamma-D-glutamyl-L-lysine; Undecaprenyl-diphospho-N-acetylmuramoyl-(N-acetylglucosamine)-L-alanyl-gamma-D-glutamyl-L-lysyl-D-alanyl-D-alanine; Undecaprenyl-diphospho-N-acetylmuramoyl-(N-acetylglucosamine)-L-alanyl-D-isoglutaminyl-L-lysyl-D-alanyl-D-alanine; Undecaprenyl-diphospho-N-acetylmuramoyl-(N-acetylglucosamine)-L-alanyl-D-isoglutaminyl-L-lysyl-(glycyl)5-D-alanyl-D-alanine; Crosslinked peptidoglycan; Undecaprenyl-diphospho-N-acetylmuramoyl-L-alanyl-D-glutamyl-meso-2,6-diaminopimeloyl-D-alanyl-D-alanine; Undecaprenyl-diphospho-N-acetylmuramoyl-(N-acetylglucosamine)-L-alanyl-D-glutamyl-meso-2,6-diaminopimeloyl-D-alanyl-D-alanine; Undecaprenyl-diphospho-N-acetylmuramoyl-(N-acetylglucosamine)-L-alanyl-D-isoglutaminyl-L-lysyl-(glycyl)-D-alanyl-D-alanine; Undecaprenyl-diphospho-N-acetylmuramoyl-(N-acetylglucosamine)-L-alanyl-D-isoglutaminyl-L-lysyl-(glycyl)3-D-alanyl-D-alanine; Undecaprenyl-diphospho-N-acetylmuramoyl-(N-acetylglucosamine)-L-alanyl-gamma-D-glutamyl-L-lysyl-(L-alanyl-L-alanyl)-D-alanyl-D-alanine; Undecaprenyl-diphospho-N-acetylmuramoyl-(N-acetylglucosamine)-L-alanyl-gamma-D-glutamyl-L-lysyl-(L-alanyl)-D-alanyl-D-alanine; di-trans,poly-cis-Undecaprenyl phosphate; di-trans,poly-cis-Undecaprenol; UDP-N-acetyl-alpha-D-muramoyl-L-alanyl-L-glutamate

## Related pathways
  D-Amino acid metabolism; Amino sugar and nucleotide sugar metabolism; Terpenoid backbone biosynthesis
